Pathway: Homologous recombination - Chlamydia buteonis
KEGG pathway cbue03440
Organism: Chlamydia buteonis (Prokaryotes > Bacteria > Chlamydiota > Chlamydia)
Derived from the reference map by orthology, which does not show that the pathway is active here.
Class: Genetic Information Processing > Replication and repair

## Genes
recJ (HBN95_04590): single-stranded-DNA-specific exonuclease RecJ [K07462; EC 3.1.-.-]
HBN95_03460: single-stranded DNA-binding protein [K03111]
recF (HBN95_03285): DNA replication/repair protein RecF [K03629]
recO (HBN95_04730): DNA repair protein RecO [K03584]
recR (HBN95_03090): recombination protein RecR [K06187]
recA (HBN95_00560): recombinase RecA [K03553]
ruvA (HBN95_04905): Holliday junction branch migration protein RuvA [K03550]
ruvB (HBN95_03480): Holliday junction branch migration DNA helicase RuvB [K03551; EC 5.6.2.4]
ruvC (HBN95_04910): crossover junction endodeoxyribonuclease RuvC [K01159; EC 3.1.21.10]
recB (HBN95_00435): exodeoxyribonuclease V subunit beta [K03582; EC 3.1.11.5]
HBN95_00430: exonuclease V subunit gamma [K03583; EC 3.1.11.5]
recD (HBN95_00510): exodeoxyribonuclease V subunit alpha [K03581; EC 3.1.11.5]
HBN95_02325: ATP-dependent RecD-like DNA helicase [K03581; EC 3.1.11.5]
dnaE (HBN95_00075): DNA polymerase III subunit alpha [K02337; EC 2.7.7.7]
HBN95_03280: DNA polymerase III subunit beta [K02338; EC 2.7.7.7]
HBN95_02965: DNA polymerase III subunit delta' [K02343; EC 2.7.7.7]
dnaX (HBN95_03830): DNA polymerase III subunit gamma/tau [K02343; EC 2.7.7.7]
HBN95_03445: hypothetical protein [K02340; EC 2.7.7.7]
HBN95_03590: DNA polymerase III subunit epsilon [K02342; EC 2.7.7.7]
HBN95_05085: DNA polymerase III subunit epsilon [K02342; EC 2.7.7.7]
priA (HBN95_01350): primosomal protein N' [K04066; EC 5.6.2.4]
